Organism: Brassica rapa
Source: MapMan bin assignment (PLAZA 5.0)

Genes assigned to this bin (2):
- BraA07t28936Z
- BraA08t34541Z

MapMan bin: Protein homeostasis > ubiquitin-proteasome system > ubiquitin-fold protein deconjugation > ubiquitin deconjugation > OTU deubiquitinase activities > deubiquitinase (OTU1)
Identifier: 19.2.3.1.2.1
Parent bin: Protein homeostasis > ubiquitin-proteasome system > ubiquitin-fold protein deconjugation > ubiquitin deconjugation > OTU deubiquitinase activities
